Organism: Thermostaphylospora chromogena. Proteins placed by automatic annotation (unreviewed entries).

Sub-pathway: 2-hydroxy-3-oxobutyl phosphate from D-ribulose 5-phosphate
Step 1 of 1: 3,4-dihydroxy-2-butanone-4-phosphate synthase (EC 4.1.99.12); GTP cyclohydrolase II (EC 3.5.4.25). Genes: ribBA (SAMN04489764_3464, A0A1H1GAZ1)
  D-ribulose 5-phosphate = (2S)-2-hydroxy-3-oxobutyl phosphate + formate + H(+) [RHEA:18457]
  GTP + 4 H2O = 2,5-diamino-6-hydroxy-4-(5-phosphoribosylamino)-pyrimidine + formate + 2 phosphate + 3 H(+) [RHEA:23704]

Sub-pathway: 5-amino-6-(D-ribitylamino)uracil from GTP
Step 1 of 4: GTP cyclohydrolase II (EC 3.5.4.25). Genes: ribA (SAMN04489764_4738, A0A1H1HRJ8)
  GTP + 4 H2O = 2,5-diamino-6-hydroxy-4-(5-phosphoribosylamino)-pyrimidine + formate + 2 phosphate + 3 H(+) [RHEA:23704]
Step 2 of 4: diaminohydroxyphosphoribosylaminopyrimidine deaminase (EC 3.5.4.26); 5-amino-6-(5-phosphoribosylamino)uracil reductase (EC 1.1.1.193). Genes: SAMN04489764_0780 (A0A1H1B3F4)
  2,5-diamino-6-hydroxy-4-(5-phosphoribosylamino)-pyrimidine + H2O + H(+) = 5-amino-6-(5-phospho-D-ribosylamino)uracil + NH4(+) [RHEA:21868]
  5-amino-6-(5-phospho-D-ribitylamino)uracil + NADP(+) = 5-amino-6-(5-phospho-D-ribosylamino)uracil + NADPH + H(+) [RHEA:17845]

Sub-pathway: riboflavin from 2-hydroxy-3-oxobutyl phosphate and 5-amino-6-(D-ribitylamino)uracil
Step 1 of 2: 6,7-dimethyl-8-ribityllumazine synthase (EC 2.5.1.78). Genes: ribH (SAMN04489764_3465, A0A1H1GAV7)
  (2S)-2-hydroxy-3-oxobutyl phosphate + 5-amino-6-(D-ribitylamino)uracil = 6,7-dimethyl-8-(1-D-ribityl)lumazine + phosphate + 2 H2O + H(+) [RHEA:26152]

Pathway: riboflavin biosynthesis (cofactor biosynthesis) in Thermostaphylospora chromogena.
